N(7)-methylguanine-tRNA biosynthesis in Pseudarthrobacter enclensis

Class: tRNA modification. Proteins placed by automatic annotation (unreviewed entries).

Member: tRNA (guanine(46)-N(7))-methyltransferase (EC 2.1.1.33). Genes: trmB (AS031_09350, A0A0V8IPZ2)
  guanosine(46) in tRNA + S-adenosyl-L-methionine = N(7)-methylguanosine(46) in tRNA + S-adenosyl-L-homocysteine [RHEA:42708]
